Glycosylphosphatidylinositol-anchor biosynthesis in Streptomyces kanamyceticus

Class: Glycolipid biosynthesis. Proteins placed by automatic annotation (unreviewed entries).

Other members. Genes: CP970_20410 (A0A5J6GGH6), CP970_39035 (A0A5J6GM23), CP970_34475 (A0A5J6GMY1), CP970_16045 (A0A5J6GT07)
